GDP-alpha-D-mannose biosynthesis in Candidatus Micrarchaeum acidiphilum ARMAN-2

Class: Nucleotide-sugar biosynthesis. Proteins placed by automatic annotation (unreviewed entries).

Other members. Genes: UNLARM2_0043 (C7DG39)
